# RNA processing > organelle machinery > RNA homeostasis > ribonuclease activities > phosphorolytic exoribonuclease (PNP)

Organism: Manihot esculenta
Source: MapMan bin assignment (MapMan store resource 540)

Genes assigned to this bin (2):
- LOC110601795 (polyribonucleotide nucleotidyltransferase 2, mitochondrial)
- LOC110620742 (probable polyribonucleotide nucleotidyltransferase 1, chloroplastic)

Identifier: 16.6.3.1.4
Parent bin: RNA processing > organelle machinery > RNA homeostasis > ribonuclease activities
